KBase model GCF_000179575.2: Alanine, aspartate and glutamate metabolism
Organism: Methanothermococcus okinawensis IH1
8 reactions and 8 genes.
The model file names no subsystems; reactions are grouped by the subsystem or pathway that their identifiers have in BiGG, VMH, KEGG or MetaCyc, so a group may be only a fragment of its pathway.

1. L-Citrulline:L-aspartate ligase (AMP-forming), EC 6.3.4.5
   ATP + L-Aspartate + Citrulline <-> PPi + AMP + 2 H+ + L-Argininosuccinate  (cytosol)
   Genes: METOK_RS04530
   KEGG R01954

2. 2-(Nomega-L-arginino)succinate arginine-lyase (fumarate-forming), EC 4.3.2.1
   L-Argininosuccinate <-> L-Arginine + Fumarate  (cytosol)
   Genes: argH [METOK_RS03760]
   KEGG R01086

3. L-Alanine:NAD+ oxidoreductase (deaminating), EC 1.4.1.1
   NADH + NH3 + Pyruvate + H+ -> H2O + NAD + L-Alanine  (cytosol)
   KEGG R00396

4. L-aspartate:L-glutamine amido-ligase (AMP-forming), EC 6.3.5.4
   H2O + ATP + L-Aspartate + L-Glutamine -> PPi + AMP + L-Glutamate + 2 H+ + L-Asparagine  (cytosol)
   Genes: asnB [METOK_RS00265] and asnB [METOK_RS00665]
   KEGG R00578

5. L-glutamine:D-fructose-6-phosphate isomerase (deaminating), EC 2.6.1.16
   L-Glutamine + D-fructose-6-phosphate <-> L-Glutamate + D-Glucosamine phosphate  (cytosol)
   Genes: METOK_RS05055
   KEGG R00768

6. L-Glutamate:ammonia ligase (ADP-forming), EC 6.3.1.2
   ATP + NH3 + L-Glutamate -> ADP + Phosphate + L-Glutamine + H+  (cytosol)
   Genes: glnA [METOK_RS05770]
   KEGG R00253

7. L-Glutamate:NADP+ oxidoreductase (transaminating), EC 1.4.1.13
   NADP + 2 L-Glutamate <-> NADPH + 2-Oxoglutarate + L-Glutamine + H+  (cytosol)
   Genes: METOK_RS03095
   KEGG R00114

8. L-Aspartate:2-oxoglutarate aminotransferase, EC 2.6.1.1
   2-Oxoglutarate + L-Aspartate <-> L-Glutamate + Oxaloacetate  (cytosol)
   Genes: METOK_RS01005 and METOK_RS04335
   KEGG R00355